A KEGG organism pathway
Organism: Sporanaerobacter sp. UW_FK_SPOR1_1 (Prokaryotes > Bacteria > other Bacillota > Sporanaerobacter)
Derived from the reference map by orthology, which does not show that the pathway is active here.
Only part of this genome's gene assignments is listed here.

## Genes
- ligA (ACFWUA_02225): DNA ligase (NAD+) [K01972; EC 6.5.1.2]
- dnaN (ACFWUA_04830): DNA polymerase III subunit beta [K02338; EC 2.7.7.7]
- dnaX (ACFWUA_04255): DNA polymerase III subunit gamma/tau [K02343; EC 2.7.7.7]
- mutS (ACFWUA_10425): DNA mismatch repair protein MutS [K03555]
- mutL (ACFWUA_10430): DNA mismatch repair protein MutL [K03572]
- xseA (ACFWUA_10165): exodeoxyribonuclease VII large subunit [K03601; EC 3.1.11.6]
- xseB (ACFWUA_10170): exodeoxyribonuclease VII small subunit [K03602; EC 3.1.11.6]
- ACFWUA_10615: PolC-type DNA polymerase III [K03763; EC 2.7.7.7]
- mutS2 (ACFWUA_00125): DNA mismatch repair protein MutS2 [K07456]
- mutS (ACFWUA_03805): DNA mismatch repair protein MutS2 [K07456]
- recJ (ACFWUA_11300): single-stranded-DNA-specific exonuclease [K07462; EC 3.1.-.-]

Name of this pathway: Mismatch repair - Sporanaerobacter sp. UW_FK_SPOR1_1
KEGG pathway spok03430
Class: Genetic Information Processing > Replication and repair
